Organism: Xanthomonas oryzae pv. oryzae PXO99A, genome GCF_000019585.2 (Gammaproteobacteria); 7 of 8 orthologous groups of one pathway present.

- PlsB, Glycerol-3-phosphate O-acyltransferase (COG2937; EC 2.3.1.15): PXO_RS01125 (WP_011257221.1, 886 aa)
  sn-glycerol 3-phosphate + an acyl-CoA = a 1-acyl-sn-glycero-3-phosphate + CoA
- PlsC, 1-acyl-sn-glycerol-3-phosphate acyltransferase (COG0204; EC 2.3.1.51): PXO_RS01280 (WP_011409766.1, 267 aa), PXO_RS02170 (WP_011409662.1, 249 aa), PXO_RS22100 (WP_011257451.1, 640 aa), PXO_RS23015 (WP_011257288.1, 209 aa)
  a 1-acyl-sn-glycero-3-phosphate + an acyl-CoA = a 1,2-diacyl-sn-glycero-3-phosphate + CoA
- CdsA, CDP-diglyceride synthetase (COG0575; EC 2.7.7.41): PXO_RS13910 (WP_014503921.1, 275 aa)
  a 1,2-diacyl-sn-glycero-3-phosphate + CTP + H(+) = a CDP-1,2-diacyl-sn-glycerol + diphosphate
- Cls, Phosphatidylserine/phosphatidylglycerophosphate/cardiolipin synthase (COG1502; EC 2.7.8.8): PXO_RS00070 (WP_011257019.1, 486 aa), PXO_RS01270 (WP_011260772.1, 671 aa), PXO_RS23670 (WP_012446434.1, 472 aa)
  a CDP-1,2-diacyl-sn-glycerol + L-serine = a 1,2-diacyl-sn-glycero-3-phospho-L-serine + CMP + H(+)
- Psd, Phosphatidylserine decarboxylase (COG0688; EC 4.1.1.65): PXO_RS16610 (WP_027703264.1, 282 aa)
  a 1,2-diacyl-sn-glycero-3-phospho-L-serine + H(+) = a 1,2-diacyl-sn-glycero-3-phosphoethanolamine + CO2
- PgsA, Phosphatidylglycerophosphate synthase (COG0558; EC 2.7.8.5): PXO_RS10745 (WP_011258968.1, 210 aa)
  a CDP-1,2-diacyl-sn-glycerol + sn-glycerol 3-phosphate = a 1,2-diacyl-sn-glycero-3-phospho-(1'-sn-glycero-3'-phosphate) + CMP + H(+)
- PgpB, Membrane-associated phospholipid phosphatase (COG0671; EC 3.1.3.27): PXO_RS11105 (WP_011408475.1, 243 aa), PXO_RS18905 (WP_011407838.1, 695 aa), PXO_RS19895 (WP_011260107.1, 180 aa), PXO_RS24010 (WP_041182841.1, 285 aa)
  a 1,2-diacyl-sn-glycero-3-phospho-(1'-sn-glycero-3'-phosphate) + H2O = a 1,2-diacyl-sn-glycero-3-phospho-(1'-sn-glycerol) + phosphate
Not found in this genome: PgpA (COG1267)

Pathway or system: Phospholipid biosynthesis.
